N(7)-methylguanine-tRNA biosynthesis in Acetobacterium bakii

Class: tRNA modification. Proteins placed by automatic annotation (unreviewed entries).

Member: tRNA (guanine(46)-N(7))-methyltransferase (EC 2.1.1.33). Genes: trmB (AKG39_02545, A0A0L6U3F4)
  guanosine(46) in tRNA + S-adenosyl-L-methionine = N(7)-methylguanosine(46) in tRNA + S-adenosyl-L-homocysteine [RHEA:42708]
